Pentose phosphate pathway - Acetohalobium arabaticum
KEGG pathway aar00030
Organism: Acetohalobium arabaticum (Prokaryotes > Bacteria > Clostridia > Acetohalobium)
The steps and any description are KEGG's general ones. This genome's genes are matched to them by orthology.
Class: Metabolism > Carbohydrate metabolism

The pentose phosphate pathway is a process of glucose turnover that produces NADPH as reducing equivalents and pentoses as essential parts of nucleotides. There are two different phases in the pathway. One is irreversible oxidative phase in which glucose-6P is converted to ribulose-5P by oxidative decarboxylation, and NADPH is generated. The other is reversible non-oxidative phase in which phosphorylated sugars are interconverted to generate xylulose-5P, ribulose-5P, and ribose-5P. Phosphoribosyl pyrophosphate (PRPP) formed from ribose-5P is an activated compound used in the biosynthesis of histidine and purine/pyrimidine nucleotides. This pathway map also shows the Entner-Doudoroff pathway where 6-P-gluconate is dehydrated and then cleaved into pyruvate and glyceraldehyde-3P.

Pentose phosphate pathway, non-oxidative phase, fructose-6P => ribose-5P (module M00007, complete in this genome):
Step 1: D-Fructose 6-phosphate + D-Glyceraldehyde 3-phosphate <=> D-Erythrose 4-phosphate + D-Xylulose 5-phosphate (R01067, EC 2.2.1.1). Catalysed by transketolase: Acear_0283, Acear_0284.
Step 2: D-Erythrose 4-phosphate + D-Fructose 6-phosphate <=> Sedoheptulose 7-phosphate + D-Glyceraldehyde 3-phosphate. Sedoheptulose 7-phosphate + D-Glyceraldehyde 3-phosphate <=> D-Erythrose 4-phosphate + D-Fructose 6-phosphate (R08575, EC 2.2.1.2). Catalysed by transaldolase: Acear_0056.
Step 3: Sedoheptulose 7-phosphate + D-Glyceraldehyde 3-phosphate <=> D-Ribose 5-phosphate + D-Xylulose 5-phosphate (R01641, EC 2.2.1.1). Catalysed by transketolase: Acear_0283, Acear_0284.
Step 4: D-Xylulose 5-phosphate <=> D-Ribulose 5-phosphate. D-Ribulose 5-phosphate <=> D-Xylulose 5-phosphate (R01529, EC 5.1.3.1). Catalysed by ribulose-phosphate 3-epimerase: Acear_1432.
Step 5: D-Ribulose 5-phosphate <=> D-Ribose 5-phosphate. D-Ribose 5-phosphate <=> D-Ribulose 5-phosphate (R01056, EC 5.3.1.6). Catalysed by ribose 5-phosphate isomerase B: Acear_2231.

Pentose phosphate pathway (Pentose phosphate cycle) (module M00004, partly present):
Step 1: beta-D-Glucose 6-phosphate => D-Glucono-1,5-lactone 6-phosphate. Reaction R02736 or R10907. No gene is listed for this step.
Step 2: D-Glucono-1,5-lactone 6-phosphate => 6-Phospho-D-gluconate. Reaction R02035. No gene is listed for this step.
Step 3: 6-Phospho-D-gluconate => D-Ribulose 5-phosphate. Reaction R01528 or R10221. No gene is listed for this step.
Step 4: D-Ribulose 5-phosphate <=> D-Xylulose 5-phosphate. Reaction R01529 (Acear_1432), as in step 4 of module M00007.
Step 5: From the product of step 3: D-Ribulose 5-phosphate <=> D-Ribose 5-phosphate. Reaction R01056 (Acear_2231), as in step 5 of module M00007.
Step 6: D-Ribose 5-phosphate + D-Xylulose 5-phosphate <=> Sedoheptulose 7-phosphate + D-Glyceraldehyde 3-phosphate. Reaction R01641 (Acear_0283, Acear_0284), as in step 3 of module M00007.
Step 7: Sedoheptulose 7-phosphate + D-Glyceraldehyde 3-phosphate <=> D-Erythrose 4-phosphate + D-Fructose 6-phosphate. Reaction R08575 (Acear_0056), as in step 2 of module M00007.
Step 8: D-Erythrose 4-phosphate + D-Xylulose 5-phosphate <=> D-Fructose 6-phosphate + D-Glyceraldehyde 3-phosphate. Reaction R01067 (Acear_0283, Acear_0284), as in step 1 of module M00007.
Step 9: D-Fructose 6-phosphate <=> alpha-D-Glucose 6-phosphate. alpha-D-Glucose 6-phosphate <=> D-Fructose 6-phosphate (R13199, EC 5.3.1.9). Catalysed by glucose-6-phosphate isomerase: Acear_1816.
Step 10: alpha-D-Glucose 6-phosphate <=> beta-D-Glucose 6-phosphate (R02739, EC 5.3.1.9). Catalysed by glucose-6-phosphate isomerase: Acear_1816.

Formaldehyde assimilation, ribulose monophosphate pathway (module M00345, partly present):
Step 1: D-Ribulose 5-phosphate + Formaldehyde <=> D-arabino-Hex-3-ulose 6-phosphate. Reaction R05338. No gene is listed for this step.
Step 2: D-arabino-Hex-3-ulose 6-phosphate <=> D-Fructose 6-phosphate. Reaction R05339. No gene is listed for this step.
Step 3: D-Fructose 6-phosphate => D-Fructose 1,6-bisphosphate. ATP + D-Fructose 6-phosphate <=> ADP + D-Fructose 1,6-bisphosphate (R00756, EC 2.7.1.11). Catalysed by 6-phosphofructokinase 1: Acear_1861.
Step 4: D-Fructose 1,6-bisphosphate <=> D-Glyceraldehyde 3-phosphate. D-Fructose 1,6-bisphosphate <=> Glycerone phosphate + D-Glyceraldehyde 3-phosphate (R01068, EC 4.1.2.13). Catalysed by fructose-bisphosphate aldolase, class II: Acear_2239.

Further reactions:
- D-Ribose 5-phosphate <=> 5-Phospho-alpha-D-ribose 1-diphosphate. ATP + D-Ribose 5-phosphate <=> AMP + 5-Phospho-alpha-D-ribose 1-diphosphate (R01049, EC 2.7.6.1). Catalysed by ribose-phosphate pyrophosphokinase: Acear_0088.
- D-Glyceraldehyde => D-Glycerate. D-Glyceraldehyde + H2O + Oxidized ferredoxin <=> D-Glycerate + H+ + Reduced ferredoxin (R08571, EC 1.2.7.5). Catalysed by aldehyde:ferredoxin oxidoreductase: Acear_0949, Acear_0977, Acear_1487, Acear_1517.
- D-Fructose 1,6-bisphosphate => D-Fructose 6-phosphate. D-Fructose 1,6-bisphosphate + H2O <=> D-Fructose 6-phosphate + Orthophosphate (R00762, EC 3.1.3.11). Catalysed by fructose-1,6-bisphosphatase II: Acear_0687.
- alpha-D-Glucose 6-phosphate <=> beta-D-Fructose 6-phosphate (R02740, EC 5.3.1.9). Catalysed by glucose-6-phosphate isomerase: Acear_1816.
- alpha-D-Ribose 1-phosphate <=> D-Ribose 5-phosphate (R01057, EC 5.4.2.2, 5.4.2.7). Catalysed by phosphoglucomutase: Acear_2143; phosphopentomutase: Acear_1711.
- 2-Deoxy-D-ribose 1-phosphate <=> 2-Deoxy-D-ribose 5-phosphate (R02749, EC 5.4.2.7). Catalysed by phosphopentomutase: Acear_1711.
- 2-Deoxy-D-ribose 5-phosphate <=> D-Glyceraldehyde 3-phosphate. 2-Deoxy-D-ribose 5-phosphate <=> D-Glyceraldehyde 3-phosphate + Acetaldehyde (R01066, EC 4.1.2.4). Catalysed by deoxyribose-phosphate aldolase: Acear_0626.

Compounds on the reference map, across all species:
Pyruvate; D-Glucose; D-Fructose 6-phosphate; D-Ribose 5-phosphate; D-Glyceraldehyde 3-phosphate; 5-Phospho-alpha-D-ribose 1-diphosphate; D-Ribose; 3-Phospho-D-glycerate; D-Glucono-1,5-lactone; D-Ribulose 5-phosphate; 2-Dehydro-3-deoxy-D-gluconate; beta-D-Glucose; D-Xylulose 5-phosphate; D-Gluconic acid; D-Glycerate; D-Erythrose 4-phosphate; 6-Phospho-D-gluconate; D-Fructose 1,6-bisphosphate; D-Glyceraldehyde; alpha-D-Ribose 1-phosphate; 2-Phospho-D-glycerate; alpha-D-Glucose 6-phosphate; 2-Deoxy-D-ribose 1-phosphate; 2-Deoxy-D-ribose 5-phosphate; D-Ribose 1,5-bisphosphate; beta-D-Glucose 6-phosphate; D-Ribulose 1,5-bisphosphate; 6-Phospho-2-dehydro-D-gluconate; D-Glucono-1,5-lactone 6-phosphate; Deoxyribose; Sedoheptulose; 2-Amino-2-deoxy-D-gluconate; 2-Dehydro-3-deoxy-6-phospho-D-gluconate; Sedoheptulose 7-phosphate; D-arabino-Hex-3-ulose 6-phosphate; 2-Keto-D-gluconic acid; D-Glucosaminate-6-phosphate

Modules complete in this genome:
- PRPP biosynthesis, ribose-5P => PRPP (M00005)
- Pentose phosphate pathway, non-oxidative phase, fructose-6P => ribose-5P (M00007)

Related pathways:
- Glycolysis / Gluconeogenesis; Pentose and glucuronate interconversions; Galactose metabolism; Purine metabolism; Pyrimidine metabolism; Histidine metabolism; Glyoxylate and dicarboxylate metabolism; Vitamin B6 metabolism
